LOC106317491 targets (part 2 of 2)
Brassica oleracea, PlantRegMap

Genes with the motif in their promoter, continued:
LOC106318220, LOC106318221, LOC106318303, LOC106318310, LOC106318311, LOC106318322, LOC106318332, LOC106318357, LOC106318358, LOC106318373, LOC106318384, LOC106318399, LOC106318404, LOC106318406, LOC106318444, LOC106318450, LOC106318482, LOC106318490, LOC106318503, LOC106318514, LOC106318522, LOC106318532, LOC106318539, LOC106318547, LOC106318548,
LOC106318552, LOC106318610, LOC106318615, LOC106318637, LOC106318644, LOC106318657, LOC106318669, LOC106318679, LOC106318683, LOC106318690, LOC106318697, LOC106318699, LOC106318723, LOC106318731, LOC106318753, LOC106318754, LOC106318760, LOC106318766, LOC106318788, LOC106318796, LOC106318797, LOC106318806, LOC106318826, LOC106318839, LOC106318840,
LOC106318853, LOC106318908, LOC106318932, LOC106318933, LOC106318935, LOC106318941, LOC106318958, LOC106318966, LOC106318995, LOC106319007, LOC106319030, LOC106319053, LOC106319059, LOC106319076, LOC106319083, LOC106319093, LOC106319094, LOC106319098, LOC106319101, LOC106319108, LOC106319149, LOC106319155, LOC106319160, LOC106319178, LOC106319208,
LOC106319211, LOC106319215, LOC106319219, LOC106319301, LOC106319324, LOC106319337, LOC106319354, LOC106319355, LOC106319361, LOC106319369, LOC106319375, LOC106319378, LOC106319391, LOC106319400, LOC106319424, LOC106319428, LOC106319435, LOC106319450, LOC106319453, LOC106319533, LOC106319548, LOC106319602, LOC106319656, LOC106319660, LOC106319662,
LOC106319672, LOC106319683, LOC106319703, LOC106319713, LOC106319751, LOC106319786, LOC106319791, LOC106319794, LOC106319795, LOC106319829, LOC106319863, LOC106319896, LOC106319905, LOC106319906, LOC106319920, LOC106319958, LOC106319964, LOC106319967, LOC106319969, LOC106319973, LOC106319985, LOC106320001, LOC106320005, LOC106320010, LOC106320015,
LOC106320042, LOC106320080, LOC106320093, LOC106320119, LOC106320148, LOC106320164, LOC106320169, LOC106320189, LOC106320229, LOC106320265, LOC106320269, LOC106320286, LOC106320291, LOC106320295, LOC106320303, LOC106320314, LOC106320326, LOC106320342, LOC106320357, LOC106320358, LOC106320359, LOC106320363, LOC106320364, LOC106320399, LOC106320416,
LOC106320418, LOC106320456, LOC106320471, LOC106320477, LOC106320491, LOC106320498, LOC106320516, LOC106320543, LOC106320571, LOC106320588, LOC106320599, LOC106320601, LOC106320614, LOC106320619, LOC106320620, LOC106320676, LOC106320690, LOC106320702, LOC106320714, LOC106320716, LOC106320738, LOC106320739, LOC106320752, LOC106320754, LOC106320755,
LOC106320758, LOC106320771, LOC106320774, LOC106320779, LOC106320785, LOC106320788, LOC106320796, LOC106320799, LOC106320803, LOC106320815, LOC106320817, LOC106320841, LOC106320848, LOC106320865, LOC106320896, LOC106320897, LOC106320915, LOC106320924, LOC106320931, LOC106320938, LOC106320951, LOC106320976, LOC106320992, LOC106321000, LOC106321004,
LOC106321006, LOC106321012, LOC106321018, LOC106321047, LOC106321060, LOC106321091, LOC106321107, LOC106321141, LOC106321172, LOC106321214, LOC106321215, LOC106321231, LOC106321233, LOC106321234, LOC106321257, LOC106321278, LOC106321328, LOC106321385, LOC106321403, LOC106321407, LOC106321426, LOC106321446, LOC106321458, LOC106321483, LOC106321507,
LOC106321522, LOC106321544, LOC106321546, LOC106321566, LOC106321594, LOC106321617, LOC106321701, LOC106321742, LOC106321749, LOC106321821, LOC106321963, LOC106322043, LOC106322085, LOC106322176, LOC106322187, LOC106322230, LOC106322241, LOC106322302, LOC106322442, LOC106322455, LOC106322460, LOC106322463, LOC106322469, LOC106322483, LOC106322484,
LOC106322486, LOC106322520, LOC106322557, LOC106322572, LOC106322599, LOC106322602, LOC106322605, LOC106322635, LOC106322637, LOC106322638, LOC106322643, LOC106322698, LOC106322699, LOC106322704, LOC106322721, LOC106322725, LOC106322750, LOC106322760, LOC106322810, LOC106322814, LOC106322815, LOC106322824, LOC106322836, LOC106322843, LOC106322899,
LOC106322903, LOC106322904, LOC106322911, LOC106322932, LOC106322942, LOC106322969, LOC106322987, LOC106323009, LOC106323010, LOC106323011, LOC106323022, LOC106323040, LOC106323048, LOC106323123, LOC106323124, LOC106323200, LOC106323203, LOC106323264, LOC106323268, LOC106323284, LOC106323310, LOC106323321, LOC106323363, LOC106323366, LOC106323378,
LOC106323390, LOC106323393, LOC106323424, LOC106323456, LOC106323496, LOC106323509, LOC106323512, LOC106323539, LOC106323542, LOC106323543, LOC106323550, LOC106323565, LOC106323583, LOC106323594, LOC106323596, LOC106323607, LOC106323615, LOC106323649, LOC106323663, LOC106323682, LOC106323692, LOC106323693, LOC106323699, LOC106323723, LOC106323724,
LOC106323742, LOC106323753, LOC106323807, LOC106323808, LOC106323813, LOC106323840, LOC106323844, LOC106323859, LOC106323866, LOC106323915, LOC106323931, LOC106323939, LOC106323959, LOC106323983, LOC106323984, LOC106324024, LOC106324031, LOC106324045, LOC106324074, LOC106324106, LOC106324131, LOC106324147, LOC106324166, LOC106324192, LOC106324197,
LOC106324247, LOC106324254, LOC106324284, LOC106324303, LOC106324310, LOC106324316, LOC106324335, LOC106324337, LOC106324345, LOC106324369, LOC106324371, LOC106324401, LOC106324410, LOC106324415, LOC106324420, LOC106324436, LOC106324463, LOC106324533, LOC106324537, LOC106324561, LOC106324565, LOC106324567, LOC106324568, LOC106324576, LOC106324584,
LOC106324596, LOC106324625, LOC106324634, LOC106324641, LOC106324647, LOC106324648, LOC106324665, LOC106324675, LOC106324677, LOC106324688, LOC106324719, LOC106324722, LOC106324728, LOC106324734, LOC106324773, LOC106324775, LOC106324782, LOC106324787, LOC106324791, LOC106324810, LOC106324852, LOC106324858, LOC106324862, LOC106324866, LOC106324867,
LOC106324912, LOC106324927, LOC106324929, LOC106324981, LOC106324982, LOC106324984, LOC106324990, LOC106324995, LOC106325005, LOC106325016, LOC106325033, LOC106325046, LOC106325052, LOC106325061, LOC106325065, LOC106325128, LOC106325162, LOC106325170, LOC106325189, LOC106325204, LOC106325208, LOC106325219, LOC106325232, LOC106325246, LOC106325247,
LOC106325284, LOC106325325, LOC106325343, LOC106325347, LOC106325361, LOC106325365, LOC106325376, LOC106325377, LOC106325384, LOC106325385, LOC106325400, LOC106325401, LOC106325408, LOC106325426, LOC106325428, LOC106325430, LOC106325443, LOC106325450, LOC106325454, LOC106325456, LOC106325458, LOC106325494, LOC106325497, LOC106325498, LOC106325500,
LOC106325514, LOC106325515, LOC106325516, LOC106325526, LOC106325539, LOC106325555, LOC106325593, LOC106325606, LOC106325611, LOC106325622, LOC106325635, LOC106325659, LOC106325666, LOC106325678, LOC106325683, LOC106325687, LOC106325707, LOC106325715, LOC106325720, LOC106325743, LOC106325752, LOC106325754, LOC106325787, LOC106325790, LOC106325800,
LOC106325813, LOC106325827, LOC106325867, LOC106325887, LOC106325900, LOC106325905, LOC106325908, LOC106325912, LOC106325919, LOC106325925, LOC106325929, LOC106325948, LOC106325952, LOC106325961, LOC106325968, LOC106325976, LOC106326003, LOC106326007, LOC106326022, LOC106326034, LOC106326065, LOC106326079, LOC106326085, LOC106326087, LOC106326119,
LOC106326127, LOC106326128, LOC106326137, LOC106326176, LOC106326188, LOC106326194, LOC106326212, LOC106326216, LOC106326219, LOC106326257, LOC106326262, LOC106326266, LOC106326273, LOC106326300, LOC106326317, LOC106326355, LOC106326363, LOC106326365, LOC106326371, LOC106326377, LOC106326385, LOC106326391, LOC106326392, LOC106326398, LOC106326402,
LOC106326407, LOC106326413, LOC106326425, LOC106326472, LOC106326475, LOC106326518, LOC106326523, LOC106326529, LOC106326558, LOC106326586, LOC106326592, LOC106326594, LOC106326604, LOC106326621, LOC106326647, LOC106326666, LOC106326669, LOC106326703, LOC106326710, LOC106326749, LOC106326753, LOC106326809, LOC106326839, LOC106326882, LOC106326886,
LOC106326917, LOC106326928, LOC106326939, LOC106326941, LOC106326943, LOC106326948, LOC106326950, LOC106326977, LOC106326986, LOC106326991, LOC106326993, LOC106326997, LOC106327009, LOC106327035, LOC106327080, LOC106327081, LOC106327089, LOC106327090, LOC106327091, LOC106327127, LOC106327129, LOC106327130, LOC106327132, LOC106327151, LOC106327154,
LOC106327155, LOC106327163, LOC106327166, LOC106327183, LOC106327187, LOC106327191, LOC106327201, LOC106327215, LOC106327222, LOC106327249, LOC106327252, LOC106327273, LOC106327288, LOC106327303, LOC106327313, LOC106327322, LOC106327337, LOC106327355, LOC106327357, LOC106327375, LOC106327378, LOC106327384, LOC106327387, LOC106327389, LOC106327412,
LOC106327438, LOC106327448, LOC106327475, LOC106327481, LOC106327485, LOC106327488, LOC106327491, LOC106327495, LOC106327504, LOC106327512, LOC106327513, LOC106327523, LOC106327525, LOC106327530, LOC106327544, LOC106327545, LOC106327561, LOC106327582, LOC106327585, LOC106327603, LOC106327609, LOC106327618, LOC106327654, LOC106327656, LOC106327664,
LOC106327666, LOC106327712, LOC106327738, LOC106327750, LOC106327752, LOC106327779, LOC106327819, LOC106327832, LOC106327848, LOC106327849, LOC106327853, LOC106327868, LOC106327890, LOC106327893, LOC106327903, LOC106327912, LOC106327929, LOC106327943, LOC106327969, LOC106327976, LOC106328002, LOC106328003, LOC106328007, LOC106328016, LOC106328024,
LOC106328039, LOC106328070, LOC106328074, LOC106328076, LOC106328102, LOC106328111, LOC106328112, LOC106328131, LOC106328160, LOC106328162, LOC106328164, LOC106328182, LOC106328239, LOC106328257, LOC106328272, LOC106328276, LOC106328290, LOC106328300, LOC106328305, LOC106328313, LOC106328316, LOC106328331, LOC106328343, LOC106328387, LOC106328437,
LOC106328452, LOC106328477, LOC106328481, LOC106328518, LOC106328538, LOC106328543, LOC106328548, LOC106328553, LOC106328555, LOC106328567, LOC106328571, LOC106328576, LOC106328610, LOC106328616, LOC106328618, LOC106328639, LOC106328655, LOC106328665, LOC106328673, LOC106328678, LOC106328721, LOC106328728, LOC106328732, LOC106328734, LOC106328740,
LOC106328755, LOC106328762, LOC106328769, LOC106328773, LOC106328789, LOC106328814, LOC106328823, LOC106328841, LOC106328849, LOC106328856, LOC106328867, LOC106328878, LOC106328895, LOC106328918, LOC106328924, LOC106328932, LOC106328939, LOC106328956, LOC106328994, LOC106329000, LOC106329004, LOC106329064, LOC106329104, LOC106329114, LOC106329120,
LOC106329125, LOC106329132, LOC106329150, LOC106329153, LOC106329184, LOC106329196, LOC106329229, LOC106329234, LOC106329272, LOC106329278, LOC106329282, LOC106329299, LOC106329302, LOC106329331, LOC106329338, LOC106329345, LOC106329351, LOC106329352, LOC106329366, LOC106329371, LOC106329414, LOC106329423, LOC106329432, LOC106329434, LOC106329472,
LOC106329480, LOC106329503, LOC106329508, LOC106329516, LOC106329533, LOC106329537, LOC106329551, LOC106329560, LOC106329569, LOC106329571, LOC106329582, LOC106329588, LOC106329616, LOC106329617, LOC106329622, LOC106329630, LOC106329651, LOC106329713, LOC106329763, LOC106329790, LOC106329799, LOC106329806, LOC106329809, LOC106329817, LOC106329841,
LOC106329856, LOC106329857, LOC106329862, LOC106329866, LOC106329904, LOC106329935, LOC106329938, LOC106330003, LOC106330011, LOC106330013, LOC106330027, LOC106330052, LOC106330086, LOC106330153, LOC106330232, LOC106330241, LOC106330245, LOC106330261, LOC106330294, LOC106330319, LOC106330324, LOC106330326, LOC106330333, LOC106330343, LOC106330349,
LOC106330406, LOC106330422, LOC106330429, LOC106330546, LOC106330559, LOC106330560, LOC106330584, LOC106330585, LOC106330641, LOC106330672, LOC106330687, LOC106330693, LOC106330694, LOC106330718, LOC106330790, LOC106330794, LOC106330800, LOC106330832, LOC106330846, LOC106330862, LOC106330864, LOC106330905, LOC106330914, LOC106330917, LOC106330934,
LOC106330940, LOC106331004, LOC106331039, LOC106331046, LOC106331049, LOC106331053, LOC106331078, LOC106331093, LOC106331101, LOC106331108, LOC106331113, LOC106331160, LOC106331175, LOC106331178, LOC106331179, LOC106331212, LOC106331232, LOC106331239, LOC106331241, LOC106331276, LOC106331282, LOC106331285, LOC106331294, LOC106331306, LOC106331307,
LOC106331311, LOC106331313, LOC106331314, LOC106331324, LOC106331338, LOC106331345, LOC106331360, LOC106331383, LOC106331420, LOC106331443, LOC106331489, LOC106331493, LOC106331511, LOC106331517, LOC106331520, LOC106331529, LOC106331531, LOC106331566, LOC106331606, LOC106331608, LOC106331635, LOC106331640, LOC106331657, LOC106331671, LOC106331673,
LOC106331677, LOC106331684, LOC106331706, LOC106331712, LOC106331717, LOC106331721, LOC106331731, LOC106331733, LOC106331734, LOC106331756, LOC106331776, LOC106331804, LOC106331824, LOC106331883, LOC106331899, LOC106331902, LOC106331911, LOC106331917, LOC106331923, LOC106331925, LOC106331956, LOC106331997, LOC106332021, LOC106332024, LOC106332028,
LOC106332041, LOC106332057, LOC106332069, LOC106332074, LOC106332076, LOC106332088, LOC106332110, LOC106332114, LOC106332127, LOC106332129, LOC106332136, LOC106332137, LOC106332141, LOC106332163, LOC106332174, LOC106332178, LOC106332205, LOC106332251, LOC106332255, LOC106332266, LOC106332270, LOC106332282, LOC106332293, LOC106332311, LOC106332337,
LOC106332342, LOC106332377, LOC106332388, LOC106332393, LOC106332434, LOC106332465, LOC106332467, LOC106332489, LOC106332504, LOC106332509, LOC106332511, LOC106332518, LOC106332561, LOC106332578, LOC106332584, LOC106332592, LOC106332611, LOC106332638, LOC106332639, LOC106332643, LOC106332649, LOC106332654, LOC106332662, LOC106332678, LOC106332697,
LOC106332719, LOC106332721, LOC106332736, LOC106332783, LOC106332802, LOC106332807, LOC106332811, LOC106332816, LOC106332831, LOC106332851, LOC106332860, LOC106332866, LOC106332879, LOC106332897, LOC106332901, LOC106332931, LOC106332933, LOC106332934, LOC106332939, LOC106332949, LOC106332957, LOC106332959, LOC106332960, LOC106332987, LOC106332995,
LOC106333008, LOC106333068, LOC106333078, LOC106333079, LOC106333121, LOC106333157, LOC106333186, LOC106333207, LOC106333211, LOC106333213, LOC106333222, LOC106333241, LOC106333242, LOC106333256, LOC106333269, LOC106333274, LOC106333275, LOC106333282, LOC106333309, LOC106333325, LOC106333335, LOC106333343, LOC106333373, LOC106333375, LOC106333378,
LOC106333393, LOC106333394, LOC106333396, LOC106333397, LOC106333421, LOC106333447, LOC106333455, LOC106333483, LOC106333506, LOC106333510, LOC106333523, LOC106333529, LOC106333553, LOC106333584, LOC106333595, LOC106333597, LOC106333608, LOC106333612, LOC106333624, LOC106333632, LOC106333655, LOC106333707, LOC106333711, LOC106333760, LOC106333786,
LOC106333794, LOC106333800, LOC106333802, LOC106333864, LOC106333874, LOC106333880, LOC106333894, LOC106333897, LOC106333915, LOC106333922, LOC106333941, LOC106333966, LOC106333975, LOC106333987, LOC106333995, LOC106334001, LOC106334023, LOC106334048, LOC106334060, LOC106334065, LOC106334086, LOC106334104, LOC106334118, LOC106334124, LOC106334136,
LOC106334142, LOC106334150, LOC106334170, LOC106334174, LOC106334210, LOC106334220, LOC106334229, LOC106334238, LOC106334242, LOC106334290, LOC106334300, LOC106334321, LOC106334343, LOC106334356, LOC106334402, LOC106334403, LOC106334424, LOC106334426, LOC106334427, LOC106334430, LOC106334447, LOC106334466, LOC106334468, LOC106334481, LOC106334501,
LOC106334512, LOC106334550, LOC106334556, LOC106334598, LOC106334601, LOC106334620, LOC106334631, LOC106334634, LOC106334688, LOC106334697, LOC106334703, LOC106334713, LOC106334726, LOC106334729, LOC106334739, LOC106334751, LOC106334753, LOC106334759, LOC106334761, LOC106334779, LOC106334786, LOC106334787, LOC106334814, LOC106334821, LOC106334824,
LOC106334856, LOC106334860, LOC106334861, LOC106334869, LOC106334877, LOC106334890, LOC106334891, LOC106334907, LOC106334908, LOC106334923, LOC106334928, LOC106334933, LOC106334939, LOC106334950, LOC106334958, LOC106334962, LOC106334967, LOC106334982, LOC106334985, LOC106334990, LOC106335003, LOC106335016, LOC106335024, LOC106335029, LOC106335050,
LOC106335055, LOC106335092, LOC106335094, LOC106335098, LOC106335103, LOC106335125, LOC106335139, LOC106335143, LOC106335152, LOC106335157, LOC106335173, LOC106335214, LOC106335224, LOC106335229, LOC106335240, LOC106335243, LOC106335245, LOC106335271, LOC106335272, LOC106335321, LOC106335325, LOC106335339, LOC106335346, LOC106335350, LOC106335351,
LOC106335352, LOC106335363, LOC106335381, LOC106335392, LOC106335400, LOC106335402, LOC106335403, LOC106335419, LOC106335426, LOC106335497, LOC106335501, LOC106335504, LOC106335510, LOC106335531, LOC106335532, LOC106335540, LOC106335542, LOC106335546, LOC106335549, LOC106335550, LOC106335560, LOC106335569, LOC106335578, LOC106335593, LOC106335616,
LOC106335623, LOC106335645, LOC106335657, LOC106335683, LOC106335692, LOC106335700, LOC106335715, LOC106335724, LOC106335733, LOC106335735, LOC106335747, LOC106335748, LOC106335777, LOC106335806, LOC106335815, LOC106335823, LOC106335849, LOC106335867, LOC106335873, LOC106335918, LOC106335925, LOC106335942, LOC106335956, LOC106335983, LOC106335985,
LOC106336006, LOC106336020, LOC106336028, LOC106336039, LOC106336055, LOC106336065, LOC106336088, LOC106336094, LOC106336101, LOC106336109, LOC106336124, LOC106336138, LOC106336145, LOC106336166, LOC106336169, LOC106336170, LOC106336184, LOC106336200, LOC106336201, LOC106336207, LOC106336214, LOC106336227, LOC106336240, LOC106336256, LOC106336261,
LOC106336266, LOC106336268, LOC106336272, LOC106336273, LOC106336278, LOC106336280, LOC106336296, LOC106336316, LOC106336330, LOC106336334, LOC106336340, LOC106336352, LOC106336364, LOC106336380, LOC106336383, LOC106336384, LOC106336397, LOC106336402, LOC106336404, LOC106336414, LOC106336418, LOC106336421, LOC106336433, LOC106336443, LOC106336467,
LOC106336469, LOC106336471, LOC106336485, LOC106336492, LOC106336494, LOC106336531, LOC106336546, LOC106336566, LOC106336585, LOC106336599, LOC106336606, LOC106336615, LOC106336616, LOC106336625, LOC106336638, LOC106336639, LOC106336649, LOC106336673, LOC106336676, LOC106336720, LOC106336736, LOC106336744, LOC106336753, LOC106336755, LOC106336759,
LOC106336777, LOC106336778, LOC106336804, LOC106336806, LOC106336830, LOC106336846, LOC106336853, LOC106336862, LOC106336881, LOC106336885, LOC106336886, LOC106336899, LOC106336923, LOC106336931, LOC106336932, LOC106336955, LOC106336964, LOC106336970, LOC106337073, LOC106337101, LOC106337106, LOC106337138, LOC106337142, LOC106337181, LOC106337196,
LOC106337203, LOC106337238, LOC106337258, LOC106337265, LOC106337268, LOC106337274, LOC106337319, LOC106337322, LOC106337331, LOC106337335, LOC106337372, LOC106337373, LOC106337394, LOC106337419, LOC106337443, LOC106337463, LOC106337501, LOC106337528, LOC106337533, LOC106337565, LOC106337568, LOC106337579, LOC106337585, LOC106337586, LOC106337592,
LOC106337593, LOC106337606, LOC106337615, LOC106337622, LOC106337629, LOC106337686, LOC106337692, LOC106337697, LOC106337722, LOC106337739, LOC106337741, LOC106337746, LOC106337751, LOC106337763, LOC106337773, LOC106337787, LOC106337797, LOC106337801, LOC106337840, LOC106337876, LOC106338119, LOC106338123, LOC106338129, LOC106338154, LOC106338206,
LOC106338248, LOC106338282, LOC106338291, LOC106338307, LOC106338326, LOC106338353, LOC106338362, LOC106338363, LOC106338368, LOC106338383, LOC106338400, LOC106338417, LOC106338438, LOC106338443, LOC106338444, LOC106338445, LOC106338446, LOC106338503, LOC106338521, LOC106338526, LOC106338529, LOC106338542, LOC106338561, LOC106338587, LOC106338600,
LOC106338606, LOC106338636, LOC106338653, LOC106338676, LOC106338691, LOC106338699, LOC106338711, LOC106338736, LOC106338738, LOC106338764, LOC106338783, LOC106338809, LOC106338812, LOC106338839, LOC106338858, LOC106338892, LOC106338917, LOC106338921, LOC106338940, LOC106338964, LOC106339062, LOC106339063, LOC106339078, LOC106339100, LOC106339117,
LOC106339140, LOC106339141, LOC106339146, LOC106339166, LOC106339177, LOC106339180, LOC106339196, LOC106339198, LOC106339200, LOC106339213, LOC106339227, LOC106339249, LOC106339262, LOC106339304, LOC106339323, LOC106339328, LOC106339331, LOC106339337, LOC106339341, LOC106339354, LOC106339361, LOC106339362, LOC106339370, LOC106339414, LOC106339417,
LOC106339418, LOC106339429, LOC106339444, LOC106339459, LOC106339463, LOC106339477, LOC106339478, LOC106339489, LOC106339492, LOC106339503, LOC106339504, LOC106339509, LOC106339517, LOC106339528, LOC106339545, LOC106339546, LOC106339567, LOC106339617, LOC106339652, LOC106339653, LOC106339678, LOC106339703, LOC106339726, LOC106339751, LOC106339754,
LOC106339766, LOC106339769, LOC106339789, LOC106339811, LOC106339813, LOC106339828, LOC106339864, LOC106339872, LOC106339880, LOC106339895, LOC106339902, LOC106339908, LOC106339919, LOC106339935, LOC106339948, LOC106339971, LOC106339976, LOC106339980, LOC106339989, LOC106340005, LOC106340013, LOC106340014, LOC106340049, LOC106340053, LOC106340063,
LOC106340081, LOC106340108, LOC106340118, LOC106340128, LOC106340155, LOC106340159, LOC106340198, LOC106340203, LOC106340215, LOC106340236, LOC106340242, LOC106340251, LOC106340274, LOC106340296, LOC106340298, LOC106340306, LOC106340310, LOC106340311, LOC106340344, LOC106340354, LOC106340355, LOC106340364, LOC106340377, LOC106340383, LOC106340404,
LOC106340413, LOC106340422, LOC106340443, LOC106340476, LOC106340477, LOC106340483, LOC106340507, LOC106340508, LOC106340512, LOC106340539, LOC106340541, LOC106340549, LOC106340563, LOC106340588, LOC106340604, LOC106340612, LOC106340618, LOC106340644, LOC106340649, LOC106340655, LOC106340679, LOC106340692, LOC106340699, LOC106340700, LOC106340703,
LOC106340708, LOC106340772, LOC106340774, LOC106340796, LOC106340798, LOC106340808, LOC106340828, LOC106340840, LOC106340884, LOC106340886, LOC106340945, LOC106340957, LOC106340976, LOC106340994, LOC106340999, LOC106341016, LOC106341042, LOC106341050, LOC106341059, LOC106341065, LOC106341072, LOC106341095, LOC106341126, LOC106341127, LOC106341128,
LOC106341142, LOC106341168, LOC106341169, LOC106341170, LOC106341179, LOC106341183, LOC106341185, LOC106341208, LOC106341221, LOC106341235, LOC106341249, LOC106341257, LOC106341259, LOC106341260, LOC106341262, LOC106341265, LOC106341267, LOC106341308, LOC106341347, LOC106341366, LOC106341373, LOC106341385, LOC106341405, LOC106341433, LOC106341456,
LOC106341521, LOC106341550, LOC106341553, LOC106341596, LOC106341605, LOC106341629, LOC106341638, LOC106341642, LOC106341657, LOC106341661, LOC106341673, LOC106341683, LOC106341705, LOC106341742, LOC106341745, LOC106341748, LOC106341756, LOC106341757, LOC106341767, LOC106341777, LOC106341789, LOC106341821, LOC106341831, LOC106341856, LOC106341860,
LOC106341863, LOC106341884, LOC106341888, LOC106341905, LOC106341908, LOC106341917, LOC106341923, LOC106341931, LOC106341941, LOC106341960, LOC106342054, LOC106342086, LOC106342095, LOC106342114, LOC106342141, LOC106342150, LOC106342160, LOC106342161, LOC106342170, LOC106342177, LOC106342193, LOC106342230, LOC106342235, LOC106342237, LOC106342241,
LOC106342251, LOC106342258, LOC106342280, LOC106342297, LOC106342318, LOC106342333, LOC106342340, LOC106342345, LOC106342356, LOC106342373, LOC106342399, LOC106342404, LOC106342406, LOC106342416, LOC106342421, LOC106342434, LOC106342441, LOC106342444, LOC106342470, LOC106342472, LOC106342476, LOC106342483, LOC106342504, LOC106342514, LOC106342518,
LOC106342521, LOC106342554, LOC106342575, LOC106342597, LOC106342602, LOC106342603, LOC106342606, LOC106342612, LOC106342628, LOC106342652, LOC106342657, LOC106342695, LOC106342701, LOC106342704, LOC106342715, LOC106342717, LOC106342720, LOC106342724, LOC106342731, LOC106342734, LOC106342739, LOC106342754, LOC106342771, LOC106342775, LOC106342808,
LOC106342816, LOC106342820, LOC106342823, LOC106342826, LOC106342833, LOC106342843, LOC106342878, LOC106342899, LOC106342901, LOC106342914, LOC106342920, LOC106342927, LOC106342935, LOC106342936, LOC106342952, LOC106342955, LOC106342965, LOC106342975, LOC106342985, LOC106342995, LOC106343024, LOC106343069, LOC106343075, LOC106343077, LOC106343099,
LOC106343106, LOC106343108, LOC106343126, LOC106343153, LOC106343156, LOC106343186, LOC106343195, LOC106343196, LOC106343204, LOC106343220, LOC106343246, LOC106343265, LOC106343267, LOC106343273, LOC106343277, LOC106343290, LOC106343309, LOC106343310, LOC106343335, LOC106343336, LOC106343357, LOC106343359, LOC106343361, LOC106343362, LOC106343369,
LOC106343404, LOC106343408, LOC106343425, LOC106343442, LOC106343456, LOC106343470, LOC106343497, LOC106343507, LOC106343521, LOC106343537, LOC106343540, LOC106343556, LOC106343559, LOC106343560, LOC106343565, LOC106343590, LOC106343599, LOC106343604, LOC106343615, LOC106343735, LOC106343773, LOC106343777, LOC106343780, LOC106343797, LOC106343800,
LOC106343827, LOC106343864, LOC106343865, LOC106343884, LOC106343897, LOC106343899, LOC106343900, LOC106343914, LOC106343924, LOC106343925, LOC106343939, LOC106343940, LOC106343970, LOC106343973, LOC106343983, LOC106344019, LOC106344036, LOC106344042, LOC106344048, LOC106344068, LOC106344069, LOC106344086, LOC106344105, LOC106344110, LOC106344127,
LOC106344134, LOC106344165, LOC106344174, LOC106344177, LOC106344179, LOC106344203, LOC106344212, LOC106344226, LOC106344239, LOC106344244, LOC106344268, LOC106344269, LOC106344279, LOC106344304, LOC106344313, LOC106344320, LOC106344350, LOC106344354, LOC106344366, LOC106344377, LOC106344379, LOC106344387, LOC106344388, LOC106344390, LOC106344397,
LOC106344446, LOC106344459, LOC106344487, LOC106344506, LOC106344516, LOC106344540, LOC106344558, LOC106344617, LOC106344620, LOC106344628, LOC106344634, LOC106344644, LOC106344680, LOC106344700, LOC106344709, LOC106344723, LOC106344732, LOC106344795, LOC106344808, LOC106344834, LOC106344835, LOC106344864, LOC106344881, LOC106344917, LOC106345015,
LOC106345047, LOC106345053, LOC106345064, LOC106345087, LOC106345111, LOC106345138, orf106a, TRNAA-AGC, TRNAA-CGC, TRNAA-UGC, TRNAC-GCA, TRNAD-GUC, TRNAE-CUC, TRNAE-UUC, TRNAF-GAA, TRNAG-CCC, TRNAG-UCC, TRNAH-GUG, TRNAI-AAU, TRNAK-CUU, TRNAK-UUU, TRNAL-CAG, TRNAL-UAG, TRNAM-CAU, TRNAN-GUU,
TRNAP-CGG, TRNAQ-CUG, TRNAR-ACG, TRNAS-AGA, TRNAS-GCU, TRNAT-AGU, TRNAV-CAC, TRNAV-UAC, TRNAW-CCA, TRNAY-GUA, trnC, trnE, trnP
